Guanine nucleotide-binding protein alpha-beta-gamma

Organism: Mus musculus

Reactions catalysed:
Prostacyclin receptor + Guanosine triphosphate => Prostacyclin receptor + Guanosine diphosphate + Guanine nucleotide-binding protein alpha + Guanine nucleotide-binding protein gamma-beta
Adrenocorticotropic hormone receptor + Guanosine triphosphate => Adrenocorticotropic hormone receptor + Guanine nucleotide-binding protein alpha + Guanine nucleotide-binding protein gamma-beta + Guanosine diphosphate
5-hydroxytryptamine receptor 4 + Guanosine triphosphate => 5-hydroxytryptamine receptor 4 + Guanosine diphosphate + Guanine nucleotide-binding protein gamma-beta + Guanine nucleotide-binding protein alpha
5-hydroxytryptamine receptor 7 + Guanosine triphosphate => 5-hydroxytryptamine receptor 7 + Guanosine diphosphate + Guanine nucleotide-binding protein gamma-beta + Guanine nucleotide-binding protein alpha
5-hydroxytryptamine receptor 6 + Guanosine triphosphate => 5-hydroxytryptamine receptor 6 + Guanosine diphosphate + Guanine nucleotide-binding protein gamma-beta + Guanine nucleotide-binding protein alpha
Adenosine receptor A2a + Guanosine triphosphate => Adenosine receptor A2a + Guanosine diphosphate + Guanine nucleotide-binding protein gamma-beta + Guanine nucleotide-binding protein alpha
Adenosine receptor A2b + Guanosine triphosphate => Adenosine receptor A2b + Guanosine diphosphate + Guanine nucleotide-binding protein gamma-beta + Guanine nucleotide-binding protein alpha
Lutropin-choriogonadotropic hormone receptor + Guanosine triphosphate => Guanine nucleotide-binding protein alpha + Lutropin-choriogonadotropic hormone receptor + Guanosine diphosphate + Guanine nucleotide-binding protein gamma-beta

Reactions it takes part in:
Guanine nucleotide-binding protein alpha-beta-gamma + Guanosine diphosphate + Guanosine triphosphate + G protein-coupled receptor => Guanosine triphosphate + Guanosine diphosphate + Gαs + Adenylate Cyclase 

Regulation:
Guanine nucleotide-binding protein alpha-beta-gamma activates (+) Guanine nucleotide-binding protein gamma-beta
Gαs activates (+) Guanine nucleotide-binding protein alpha-beta-gamma

Subunits:
Guanine nucleotide-binding protein G(s) subunit alpha isoforms short (Gnas, UniProt Q9Z1R7). Guanine nucleotide-binding proteins (G proteins) function as transducers in numerous signaling pathways controlled by G protein-coupled receptors (GPCRs). Signaling involves the activation of adenylyl cyclases, resulting in increased levels of the signaling molecule cAMP. GNAS functions downstream of several GPCRs, including beta-adrenergic receptors. Stimulates the Ras signaling pathway via RAPGEF2.
Guanine nucleotide-binding protein G(T) subunit gamma-T1 (Gngt1, UniProt Q9CR01). Guanine nucleotide-binding proteins (G proteins) are involved as a modulator or transducer in various transmembrane signaling systems. The beta and gamma chains are required for the GTPase activity, for replacement of GDP by GTP, and for G protein-effector interaction.
Guanine nucleotide-binding protein G(I)/G(S)/G(T) subunit beta-1 (Gnb1, UniProt P62874). Guanine nucleotide-binding proteins (G proteins) are involved as a modulator or transducer in various transmembrane signaling systems. The beta and gamma chains are required for the GTPase activity, for replacement of GDP by GTP, and for G protein-effector interaction (By similarity).